Ectoine biosynthesis in Herminiimonas fonticola

Class: Amine and polyamine biosynthesis. Proteins placed by automatic annotation (unreviewed entries).

Sub-pathway: L-ectoine from L-aspartate 4-semialdehyde
Step 1 of 3: diaminobutyrate--2-oxoglutarate transaminase (EC 2.6.1.76). Genes: EV677_0299 (A0A4R6GFT5)
  L-2,4-diaminobutanoate + 2-oxoglutarate = L-aspartate 4-semialdehyde + L-glutamate [RHEA:11160]
Step 2 of 3: diaminobutyrate acetyltransferase (EC 2.3.1.178). Genes: ectA (EV677_0298, A0A4V3BWC6)
  L-2,4-diaminobutanoate + acetyl-CoA = (2S)-4-acetamido-2-aminobutanoate + CoA + H(+) [RHEA:16901]
Step 3 of 3: ectoine synthase (EC 4.2.1.108). Genes: ectC (EV677_0300, A0A4R6GHF4)
  (2S)-4-acetamido-2-aminobutanoate = L-ectoine + H2O [RHEA:17281]
